Organism: Nonomuraea polychroma. Proteins placed by automatic annotation (unreviewed entries).

Sub-pathway: biotin from 7,8-diaminononanoate
Step 1 of 2: dethiobiotin synthase (EC 6.3.3.3). Genes: bioD (EDD27_7193, A0A438MF61)
  (7R,8S)-7,8-diammoniononanoate + CO2 + ATP = (4R,5S)-dethiobiotin + ADP + phosphate + 3 H(+) [RHEA:15805]

Pathway: biotin biosynthesis (cofactor biosynthesis) in Nonomuraea polychroma.
